Entner-Doudoroff pathway in Massilia cellulosiltytica

Class: Carbohydrate metabolism. Proteins placed by automatic annotation (unreviewed entries).

Member: phosphogluconate dehydratase (EC 4.2.1.12). Genes: edd (GPY61_24875, A0A7X3G3X6)
  6-phospho-D-gluconate = 2-dehydro-3-deoxy-6-phospho-D-gluconate + H2O [RHEA:17277]
